Tetrahydrofolate interconversion in Shewanella fodinae

Class: One-carbon metabolism. Proteins placed by automatic annotation (unreviewed entries).

Member: glycine hydroxymethyltransferase (EC 2.1.2.1). Genes: glyA (EDC91_11614, A0A4R2F7L3)
  (6R)-5,10-methylene-5,6,7,8-tetrahydrofolate + glycine + H2O = (6S)-5,6,7,8-tetrahydrofolate + L-serine [RHEA:15481]
Member: methylenetetrahydrofolate reductase (NADH) (EC 1.5.1.54); methylenetetrahydrofolate reductase [NAD(P)H] (EC 1.5.1.20). Genes: EDC91_1326 (A0A4R2F7W5)
  (6S)-5-methyl-5,6,7,8-tetrahydrofolate + NAD(+) = (6R)-5,10-methylene-5,6,7,8-tetrahydrofolate + NADH + H(+) [RHEA:19821]
Member: formate--tetrahydrofolate ligase (EC 6.3.4.3). Genes: fhs (EDC91_10198, A0A4R2FLR7)
  (6S)-5,6,7,8-tetrahydrofolate + formate + ATP = (6R)-10-formyltetrahydrofolate + ADP + phosphate [RHEA:20221]
Member: methenyltetrahydrofolate cyclohydrolase (EC 3.5.4.9); methylenetetrahydrofolate dehydrogenase (NADP(+)) (EC 1.5.1.5). Genes: folD (EDC91_102153, A0A4R2FGL1)
  (6R)-5,10-methenyltetrahydrofolate + H2O = (6R)-10-formyltetrahydrofolate + H(+) [RHEA:23700]
  (6R)-5,10-methylene-5,6,7,8-tetrahydrofolate + NADP(+) = (6R)-5,10-methenyltetrahydrofolate + NADPH [RHEA:22812]
